Organism: Bifidobacterium subtile. Proteins placed by automatic annotation (unreviewed entries).

Sub-pathway: UDP-alpha-D-glucuronate from UDP-alpha-D-glucose
Step 1 of 1: UDP-glucose 6-dehydrogenase (EC 1.1.1.22). Genes: BISU_0220 (A0A087E7J2)
  UDP-alpha-D-glucose + 2 NAD(+) + H2O = UDP-alpha-D-glucuronate + 2 NADH + 3 H(+) [RHEA:23596]

Pathway: UDP-alpha-D-glucuronate biosynthesis (nucleotide-sugar biosynthesis) in Bifidobacterium subtile.
